FAD biosynthesis in Corynebacterium pyruviciproducens ATCC BAA-1742

Class: Cofactor biosynthesis. Proteins placed by automatic annotation (unreviewed entries).

Sub-pathway: FAD from FMN
Step 1 of 1: FAD synthase (EC 2.7.7.2); riboflavin kinase (EC 2.7.1.26). Genes: HMPREF1219_00826 (S2Z060)
  FMN + ATP + H(+) = FAD + diphosphate [RHEA:17237]
  riboflavin + ATP = FMN + ADP + H(+) [RHEA:14357]
